Pathway: Methane metabolism - Parasedimentitalea psychrophila
KEGG pathway ppso00680
Organism: Parasedimentitalea psychrophila (Prokaryotes > Bacteria > Alphaproteobacteria > Parasedimentitalea)
Projected from a reference pathway through KEGG orthologs, so not all of it need apply to this organism.
Class: Metabolism > Energy metabolism

Methane is metabolized principally by methanotrophs and methanogens in the global carbon cycle. Methanotrophs consume methane as the only source of carbon, while methanogens produce methane as a metabolic byproduct. Methylotrophs, which are microorganisms that can obtain energy for growth by oxidizing one-carbon compounds, such as methanol and methane, are situated between methanotrophs and methanogens. Methanogens can obtain energy for growth by converting a limited number of substrates to methane under anaerobic conditions. Three types of methanogenic pathways are known: CO2 to methane, methanol to methane, and acetate to methane. Methanogens use 2-mercaptoethanesulfonate (CoM; coenzyme M) as the terminal methyl carrier in methanogenesis and have four enzymes for CoM biosynthesis. Coenzyme B-Coenzyme M heterodisulfide reductase (Hdr), requiring for the final reaction steps of methanogenic pathway, is divided into two types: cytoplasmic HdrABC in most methanogens and membrane-bound HdrED in Methanosarcina species. In methanotrophs and methyltrophs methane is oxidized to form formaldehyde, which is at the diverging point for further oxidation to CO2 for energy source and assimilation for biosynthesis. There are three pathways that convert formaldehyde to C2 or C3 compounds: serine pathway, ribulose monophosphate pathway, and xylulose monophosphate pathway. The first two pathways are found in prokaryotes and the third is found in yeast. As a special case of methylotrophs, various amines can be used as carbon sources in trimethylamine metabolism.

## Serine biosynthesis, glycerate-3P => serine (module M00020, complete in this genome)
1. 3-Phospho-D-glycerate => 3-Phosphonooxypyruvate. 3-Phospho-D-glycerate + NAD+ <=> 3-Phosphonooxypyruvate + NADH + H+ (R01513, EC 1.1.1.95). Catalysed by D-3-phosphoglycerate dehydrogenase / 2-oxoglutarate reductase: QPJ95_01940, serA (QPJ95_07210).
2. 3-Phosphonooxypyruvate => O-Phospho-L-serine. O-Phospho-L-serine + 2-Oxoglutarate <=> 3-Phosphonooxypyruvate + L-Glutamate (R04173, EC 2.6.1.52). Catalysed by phosphoserine aminotransferase: QPJ95_07215.
3. O-Phospho-L-serine => L-Serine. O-Phospho-L-serine + H2O <=> L-Serine + Orthophosphate (R00582, EC 3.1.3.3). Catalysed by phosphoserine phosphatase: serB (QPJ95_07230); phosphoserine phosphatase: QPJ95_17665.

## Formaldehyde assimilation, serine pathway (module M00346, partly present)
1. Glycine => L-Serine. 5,10-Methylenetetrahydrofolate + Glycine + H2O <=> Tetrahydrofolate + L-Serine (R00945, EC 2.1.2.1). Catalysed by glycine hydroxymethyltransferase: glyA (QPJ95_23245).
2. L-Serine => Hydroxypyruvate. L-Serine + Glyoxylate <=> Hydroxypyruvate + Glycine (R00588, EC 2.6.1.45). Catalysed by alanine-glyoxylate transaminase / serine-glyoxylate transaminase / serine-pyruvate transaminase: QPJ95_11095, QPJ95_11145, QPJ95_12825.
3. Hydroxypyruvate => D-Glycerate. Reaction R01388. No gene is listed for this step.
4. D-Glycerate => 2-Phospho-D-glycerate. D-Glycerate + ATP <=> 2-Phospho-D-glycerate + ADP (R08572, EC 2.7.1.165). Catalysed by glycerate 2-kinase: QPJ95_06710.
5. 2-Phospho-D-glycerate <=> Phosphoenolpyruvate. 2-Phospho-D-glycerate <=> Phosphoenolpyruvate + H2O (R00658, EC 4.2.1.11). Catalysed by enolase 1/2/3: eno (QPJ95_19930), eno (QPJ95_22470).
6. Phosphoenolpyruvate => Oxaloacetate. Reaction R00345. No gene is listed for this step.
7. Oxaloacetate => (S)-Malate. (S)-Malate + NAD+ <=> Oxaloacetate + NADH + H+ (R00342, EC 1.1.1.37). Catalysed by malate dehydrogenase: mdh (QPJ95_04710).
8. (S)-Malate => L-Malyl-CoA. Reaction R01256. No gene is listed for this step.
9. L-Malyl-CoA => Glyoxylate. L-Malyl-CoA <=> Acetyl-CoA + Glyoxylate (R00473, EC 4.1.3.24). Catalysed by malyl-CoA/(S)-citramalyl-CoA lyase: QPJ95_09700.
10. Glyoxylate => Glycine. Reaction R00588 (QPJ95_11095, QPJ95_11145, QPJ95_12825), as in step 2 of module M00346.

## Further reactions
Acetate <=> Acetyl phosphate. ATP + Acetate <=> ADP + Acetyl phosphate (R00315, EC 2.7.2.1). Catalysed by acetate kinase: QPJ95_09620.
Acetyl phosphate <=> Acetyl-CoA. Acetyl-CoA + Orthophosphate <=> CoA + Acetyl phosphate (R00230, EC 2.3.1.8). Catalysed by phosphate acetyltransferase: QPJ95_09615.
Acetate <=> Acetyl-CoA. ATP + Acetate + CoA <=> AMP + Diphosphate + Acetyl-CoA (R00235, EC 6.2.1.1). Catalysed by acetyl-CoA synthetase: acs (QPJ95_22735), QPJ95_00385.
(2R)-3-Sulfolactate => 3-Sulfopyruvate. (2R)-3-Sulfolactate + NAD+ <=> 3-Sulfopyruvate + NADH + H+ (R07136, EC 1.1.1.37). Catalysed by malate dehydrogenase: mdh.
Trimethylamine => 2-(Methylthio)ethanesulfonate. Trimethylamine + Coenzyme M <=> 2-(Methylthio)ethanesulfonate + Dimethylamine (R09124, EC 2.1.1.250). Catalysed by trimethylamine---corrinoid protein Co-methyltransferase: QPJ95_20720, QPJ95_01140, QPJ95_19055.
Glycerone phosphate <=> D-Fructose 1,6-bisphosphate. D-Fructose 1,6-bisphosphate <=> Glycerone phosphate + D-Glyceraldehyde 3-phosphate (R01068, EC 4.1.2.13). Catalysed by fructose-bisphosphate aldolase, class I: QPJ95_12845; fructose-bisphosphate aldolase, class II: QPJ95_01655.
D-Fructose 1,6-bisphosphate => D-Fructose 6-phosphate. D-Fructose 1,6-bisphosphate + H2O <=> D-Fructose 6-phosphate + Orthophosphate (R00762, EC 3.1.3.11). Catalysed by fructose-1,6-bisphosphatase II / sedoheptulose-1,7-bisphosphatase: glpX (QPJ95_01110).
L-Serine => 5,10-Methylenetetrahydromethanopterin. L-Serine + 5,6,7,8-Tetrahydromethanopterin <=> 5,10-Methylenetetrahydromethanopterin + Glycine + H2O (R09099, EC 2.1.2.1). Catalysed by glycine hydroxymethyltransferase: glyA.
2-Phospho-D-glycerate <=> 3-Phospho-D-glycerate (R01518, EC 5.4.2.12). Catalysed by 2,3-bisphosphoglycerate-independent phosphoglycerate mutase: gpmI (QPJ95_06905).
Formate => CO2. Formate + NAD+ <=> H+ + CO2 + NADH (R00519, EC 1.17.1.9). Catalysed by formate dehydrogenase major subunit: QPJ95_03705, fdhF (QPJ95_05235); formate dehydrogenase iron-sulfur subunit: fdh3B (QPJ95_03700); formate dehydrogenase subunit gamma: QPJ95_03695; formate dehydrogenase beta subunit: QPJ95_05240.
S-(Hydroxymethyl)glutathione => S-Formylglutathione. S-(Hydroxymethyl)glutathione + NAD+ <=> S-Formylglutathione + NADH + H+ (R06983, EC 1.1.1.284). Catalysed by S-(hydroxymethyl)glutathione dehydrogenase / alcohol dehydrogenase: QPJ95_11495.
S-Formylglutathione => Formate. S-Formylglutathione + H2O <=> Formate + Glutathione (R00527, EC 3.1.2.12). Catalysed by S-formylglutathione hydrolase: fghA (QPJ95_06815).
N-Methyl-L-glutamate => Formaldehyde. N-Methyl-L-glutamate + Acceptor + H2O <=> L-Glutamate + Formaldehyde + Reduced acceptor (R00609, EC 1.5.99.5). Catalysed by methylglutamate dehydrogenase subunit A: QPJ95_14360, QPJ95_17505; methylglutamate dehydrogenase subunit B: QPJ95_14365, QPJ95_17510; methylglutamate dehydrogenase subunit C: QPJ95_14370, QPJ95_17515; methylglutamate dehydrogenase subunit D: QPJ95_14375, QPJ95_17520.
Dimethylamine => Methylamine. Dimethylamine + H2O + Electron-transferring flavoprotein <=> Methylamine + Formaldehyde + Reduced electron-transferring flavoprotein (R01588, EC 1.5.8.1). Catalysed by dimethylamine/trimethylamine dehydrogenase: QPJ95_18105, QPJ95_18110, QPJ95_19445.
Trimethylamine => Dimethylamine. Trimethylamine + H2O + Electron-transferring flavoprotein <=> Dimethylamine + Formaldehyde + Reduced electron-transferring flavoprotein (R02511, EC 1.5.8.2). Catalysed by dimethylamine/trimethylamine dehydrogenase: QPJ95_18105, QPJ95_18110, QPJ95_19445.

## Modules complete in this genome
Serine biosynthesis, glycerate-3P => serine (M00020)
